Flavin biosynthesis

Organism: Corchorus capsularis
Source: Plant Reactome R-CCP-1119379; GO: FAD biosynthetic process (GO:0006747)

Inferred computationally, by protein orthology, from the curated rice pathway; names of forms and residue numbers follow that pathway's proteins.

Part of: Cofactor biosyntheses

Steps, following the curated links (steps without a link are placed after those that make their inputs):

1. riboflavin synthase
Reaction: 6,7-dimethyl-8-(1-D-ribityl)lumazine → 5-amino-6-ribitylamino-2,4(1H,3H)-pyrimidinedione + RIB
Compartment: cytosol
Catalyst: CCACVL1_23869, riboflavin synthase activity (EC 2.5.1.9)
Where:
  5-amino-6-ribitylamino-2,4(1H,3H)-pyrimidinedione = 5-amino-6-(D-ribitylamino)uracil
  RIB = riboflavin(1-)
Next: step 2

2. riboflavin kinase
Reaction: RIB + ATP → FMN + ADP
Compartment: cytosol
Catalyst: riboflavin kinase, riboflavin kinase activity (EC 2.7.1.26)
Where:
  riboflavin kinase = any of CCACVL1_15574, CCACVL1_14638
Next: step 3

3. FAD synthetase
Reaction: FMN + ATP → FAD + PPi
Compartment: cytosol
Catalyst: CCACVL1_14638, FMN adenylyltransferase activity (EC 2.7.7.2)

4. GTP cyclohydrolase II
Reaction: 3 H2O + GTP → 2,5-diamino-6-(ribosylamino)-4-(3H)-pyrimidinone 5'-phosphate + PPi + HCOOH
Compartment: cytosol
Catalyst: GTP cyclohydrolase II, GTP cyclohydrolase II activity (EC 3.5.4.25)
Where:
  2,5-diamino-6-(ribosylamino)-4-(3H)-pyrimidinone 5'-phosphate = 2,5-diamino-4-hydroxy-6-(5-phosphoribosylamino)pyrimidine
  HCOOH = formate
  GTP cyclohydrolase II = any of Homologues of riboflavin biosynthesis protein ribAB (LOC_OS02G36340.1), CCACVL1_20397
  Homologues of riboflavin biosynthesis protein ribAB (LOC_OS02G36340.1) = any of CCACVL1_26715, CCACVL1_10585

Participating genes (6): CCACVL1_10585, CCACVL1_14638, CCACVL1_15574, CCACVL1_20397, CCACVL1_23869, CCACVL1_26715